UDP-alpha-D-glucuronate biosynthesis in Methylomagnum ishizawai

Class: Nucleotide-sugar biosynthesis. Proteins placed by automatic annotation (unreviewed entries).

Sub-pathway: UDP-alpha-D-glucuronate from UDP-alpha-D-glucose
Step 1 of 1: UDP-glucose 6-dehydrogenase (EC 1.1.1.22). Genes: SAMN02949497_2949 (A0A1Y6D5D7)
  UDP-alpha-D-glucose + 2 NAD(+) + H2O = UDP-alpha-D-glucuronate + 2 NADH + 3 H(+) [RHEA:23596]
